One subsystem of EMBL GEMs Halarsenatibacter silvermanii SLAS 1, a genome-scale metabolic model of Halarsenatibacter silvermanii SLAS 1: 5 reactions and 5 genes.
The model file names no subsystems; reactions are grouped by the subsystem or pathway that their identifiers have in BiGG, VMH, KEGG or MetaCyc, so a group may be only a fragment of its pathway.

1. DCMP deaminase, EC 3.5.4.12
   DCMP + H+ + H2O <=> DUMP + Ammonium  (cytosol)
   Genes: WP_089758359.1

2. DCTP deaminase, EC 3.5.4.13
   CTP + H+ + H2O => Ammonium + UTP  (cytosol)
   Genes: WP_089759987.1

3. Pyrimidine-nucleoside phosphorylase (cytosine), EC 2.4.2.2
   Cytosine + Alpha-D-Ribose 1-phosphate => Cytidine + Phosphate  (cytosol)
   Genes: WP_089760508.1

4. ITP:cytidine 5'-phosphotransferase, EC 2.7.1.48
   Cytidine + ITP => CMP + H+ + IDP  (cytosol)
   Genes: WP_089762027.1

5. Uridine kinase (ITP:Uridine), EC 2.7.1.48
   ITP + Uridine => H+ + IDP + UMP  (cytosol)
   Genes: WP_089760239.1 or WP_089762027.1

Genes: WP_089758359.1, WP_089759987.1, WP_089762027.1, WP_089760508.1, WP_089760239.1

Subsystem: Pyrimidine metabolism